Pathway: Hippo signaling pathway - multiple species - Silurus meridionalis (southern catfish)
KEGG pathway smeo04392
Organism: Silurus meridionalis (southern catfish) (Eukaryotes > Animals > Fishes > Siluriformes)
Derived from the reference map by orthology, which does not show that the pathway is active here.
Class: Environmental Information Processing > Signal transduction

Interactions and regulation (reference wiring, genes placed by orthology)
Key: -> activation, -| inhibition, => induced expression, =| repressed expression, --- binding, -+- dissociation, ..> indirect effect, -/- lost interaction, ... state change.
dchs1b/dchs1a -> the complex of wwc1 + nf2a/nf2b + frmd6/124388558 [FRMD1] (indirect effect)
rassf1/124383833 [RASSF1] -> stk3
stk3 -> lats2/lats1; mob1a/mob1ba/mob1bb (phosphorylation)
lats2/lats1 -| yap1/wwtr1 (phosphorylation)
rassf6 -| stk3
csnk1e -> the complex of wwc1 + nf2a/nf2b + frmd6/124388558 [FRMD1] (indirect effect)
wwc1 -> the complex of sav1 + stk3 (indirect effect)
rassf2b/rassf2a/rassf4a -| stk3
lats2/lats1 -| yap1 (phosphorylation)
yap1/wwtr1 --- tead3b group (tead3b, tead1a, tead1b, 124392893 [TEAD])
dchs1b/dchs1a -> the complex of wwc1 + nf2a/nf2b (indirect effect)
csnk1e -> the complex of wwc1 + nf2a/nf2b (indirect effect)
wwc1 -> the complex of sav1 + stk3 (indirect effect)
yap1 --- tead3b group
lats2/lats1 -| yap1
pak1 -> tead3b group (indirect effect)

Genes
pak1 (124395789): serine\/threonine-protein kinase PAK 1 [K04409; EC 2.7.11.1]
stk3 (124376097): serine/threonine kinase 3 [K04412]
mob1a (124380563): MOB kinase activator 1 [K06685]
mob1ba (124380840): MOB kinase activator 1 [K06685]
mob1bb (124397959): MOB kinase activator 1 [K06685]
lats2 (124382872): serine\/threonine-protein kinase LATS2 [K08791; EC 2.7.11.1]
lats1 (124401550): serine\/threonine-protein kinase LATS1 [K08791; EC 2.7.11.1]
csnk1e (124388603): casein kinase I [K08960; EC 2.7.11.1]
tead3b (124386083): transcriptional enhancer factor [K09448]
tead1a (124386385): transcriptional enhancer factor [K09448]
tead1b (124390794): transcriptional enhancer factor [K09448]
124392893: transcriptional enhancer factor [K09448]
124383833: Ras association domain-containing protein 1 [K09850]
rassf1 (124402450): Ras association domain-containing protein 1 [K09850]
rassf2b (124393380): Ras association domain-containing protein 2/4 [K09851]
rassf2a (124400365): Ras association domain-containing protein 2/4 [K09851]
rassf4a (124402049): Ras association domain-containing protein 2/4 [K09851]
rassf6 (124393899): Ras association domain-containing protein 6 [K09854]
dchs1b (124393440): protocadherin-16/23 [K16507]
dchs1a (124394753): protocadherin-16/23 [K16507]
nf2a (124380665): NF2, moesin-ezrin-radixin like (MERLIN) tumor suppressor a isoform X1 [K16684]
nf2b (124398103): NF2, moesin-ezrin-radixin like (MERLIN) tumor suppressor b isoform X1 [K16684]
wwc1 (124397597): protein KIBRA [K16685]
sav1 (124400558): scaffold protein salvador [K16686]
yap1 (124396061): transcriptional coactivator YAP1 [K16687]
wwtr1 (124391370): WW domain-containing transcription regulator protein 1 [K16820]
124388558: FERM domain-containing protein 1 [K16821]
frmd6 (124375319): FERM domain-containing protein 6 [K16822]
